Organism: Manihot esculenta
Source: CassavaCyc enzyme list, placed on PMN pathways by enzyme name (computationally predicted pathway/genome database)

Reaction steps:
1. UDP-α-D-glucose + trans-zeatin-O-glucoside => H+ + trans-zeatin-O-glucoside-7-N-glucoside + UDP (EC 2.4.1)
   enzyme: trans-zeatin-O-glucoside UDP glycosyltransferase, encoded by Manes.10G020500, Manes.07G123300
2. UDP-α-D-glucose + cis-zeatin => H+ + cis-zeatin-7-N-glucoside + UDP (EC 2.4.1)
   enzyme: UDP-glucose:cis-zeatin 7-N-glucosyltransferase, encoded by Manes.10G020500, Manes.07G123300
3. UDP-α-D-glucose + kinetin => H+ + kinetin-7-N-glucoside + UDP (EC 2.4.1)
   enzyme: UDP-glucose:kinetin 7-N-glucosyltransferase, encoded by Manes.10G020500, Manes.07G123300
4. UDP-α-D-glucose + benzyladenine => H+ + benzyladenine-7-N-glucoside + UDP (EC 2.4.1)
   enzyme: UDP-glucose:benzyladenine 7-N-glucosyltransferase, encoded by Manes.10G020500, Manes.07G123300
5. UDP-α-D-glucose + N6-dimethylallyladenine => H+ + isopentenyladenine-7-N-glucoside + UDP (EC 2.4.1)
   enzyme: UDP-glucose:isopentenyladenine 7-N-glucosyltransferase, encoded by Manes.10G020500, Manes.07G123300
6. UDP-α-D-glucose + dihydrozeatin => H+ + dihydrozeatin-7-N-glucose + UDP (EC 2.4.1)
   no enzyme is linked to this step in the database
7. UDP-α-D-glucose + trans-zeatin => H+ + trans-zeatin-7-N-glucoside + UDP (EC 2.4.1)
   enzyme: UDP-glucose:trans-zeatin 7-N-glucosyltransferase, encoded by Manes.10G020500, Manes.07G123300

Genes (2): Manes.10G020500, Manes.07G123300

The pathway described above is: cytokinins 7-N-glucoside biosynthesis

Identifier: PWY-2881
Synonyms: cytokinins conjugates biosynthesis
Pathway class: Cytokinin Biosynthesis; Metabolic Clusters
Evidence in the reference record: experimental
References: PMID 1534621, 15342621

Summary (from the reference record of this pathway):
Several types of cytokinins conjugation exist which render cytokinins inactive. When plants are subjected to high levels of cytokinin application, the major conjugate that forms is the 7-N-glucoside [PMID 15342621]. In contrast to the O-glucosides, the 7-N- and 9-N-glucosides are resistant to glucosidases [PMID 8235622], and this feature, together with their accimilation in the plant, has led to the suggestion that N-glucosylation is involved in detoxification [PMID 15342621].
